MapMan bin: Protein modification > glycosylation > N-linked glycosylation > complex N-glycan maturation > class-II alpha-mannosidase II
Species: Carpinus fangiana
Database: MapMan bin assignment (PLAZA 5.0)
Identifier: 18.1.1.6.4
Parent bin: Protein modification > glycosylation > N-linked glycosylation > complex N-glycan maturation

Genes assigned to this bin (1):
- Cfa007480
